UMP biosynthesis via de novo pathway in Mesocricetibacter intestinalis

Class: Pyrimidine metabolism. Proteins placed by automatic annotation (unreviewed entries).

Sub-pathway: (S)-dihydroorotate from bicarbonate
Step 1 of 3: carbamoyl-phosphate synthase (glutamine-hydrolyzing) (EC 6.3.5.5); glutaminase (EC 3.5.1.2). Genes: carA (EDC45_1893, A0A4R6V6K9)
  hydrogencarbonate + L-glutamine + 2 ATP + H2O = carbamoyl phosphate + L-glutamate + 2 ADP + phosphate + 2 H(+) [RHEA:18633]
  L-glutamine + H2O = L-glutamate + NH4(+) [RHEA:15889]
Step 1 of 3: carbamoyl-phosphate synthase (glutamine-hydrolyzing) (EC 6.3.5.5); carbamoyl-phosphate synthase (ammonia) (EC 6.3.4.16). Genes: carB (EDC45_1895, A0A4R6V6Y6)
  hydrogencarbonate + L-glutamine + 2 ATP + H2O = carbamoyl phosphate + L-glutamate + 2 ADP + phosphate + 2 H(+) [RHEA:18633]
  hydrogencarbonate + NH4(+) + 2 ATP = carbamoyl phosphate + 2 ADP + phosphate + 2 H(+) [RHEA:18029]

Sub-pathway: orotate from (S)-dihydroorotate (quinone route)
Step 1 of 1: dihydroorotate dehydrogenase (quinone) (EC 1.3.5.2). Genes: pyrD (EDC45_0781, A0A4R6VKA2)
  (S)-dihydroorotate + a quinone = orotate + a quinol [RHEA:30187]

Sub-pathway: UMP from orotate
Step 1 of 2: orotate phosphoribosyltransferase (EC 2.4.2.10). Genes: pyrE (EDC45_0082, A0A4R6VEM6)
  orotidine 5'-phosphate + diphosphate = orotate + 5-phospho-alpha-D-ribose 1-diphosphate [RHEA:10380]
Step 2 of 2: orotidine-5'-phosphate decarboxylase (EC 4.1.1.23). Genes: pyrF (EDC45_1653, A0A4R6VBB3)
  orotidine 5'-phosphate + H(+) = UMP + CO2 [RHEA:11596]
